Transport, Inner Membrane in Pseudoalteromonas ruthenica CP76
Subsystem of EMBL GEMs Pseudoalteromonas ruthenica CP76, a genome-scale metabolic model of Pseudoalteromonas ruthenica CP76. It holds 117 reactions and 29 genes.
The model file names no subsystems; reactions are grouped by the subsystem or pathway that their identifiers have in BiGG, VMH, KEGG or MetaCyc, so a group may be only a fragment of its pathway.

- 2-dodecanoyl-sn-glycerol 3-phosphate [periplasm] => 2-dodecanoyl-sn-glycerol 3-phosphate [cytosol]. 2-Acyl-sn-glycero-3-phosphatidate (n-C12:0) transporter via facilitated diffusion (periplasm), no gene assigned.
- 2-tetradecanoyl-sn-glycerol 3-phosphate [periplasm] => 2-tetradecanoyl-sn-glycerol 3-phosphate [cytosol]. 2-Acyl-sn-glycero-3-phosphatidate (n-C14:0) transporter via facilitated diffusion (periplasm), no gene assigned.
- 2-tetradec-7-enoyl-sn-glycerol 3-phosphate [periplasm] => 2-tetradec-7-enoyl-sn-glycerol 3-phosphate [cytosol]. 2-Acyl-sn-glycero-3-phosphatidate (n-C14:1) transporter via facilitated diffusion (periplasm), no gene assigned.
- 2-hexadecanoyl-sn-glycerol 3-phosphate [periplasm] => 2-hexadecanoyl-sn-glycerol 3-phosphate [cytosol]. 2-Acyl-sn-glycero-3-phosphatidate (n-C16:0) transporter via facilitated diffusion (periplasm), no gene assigned.
- 2-hexadec-9-enoyl-sn-glycerol 3-phosphate [periplasm] => 2-hexadec-9-enoyl-sn-glycerol 3-phosphate [cytosol]. 2-Acyl-sn-glycero-3-phosphatidate (n-C16:1) transporter via facilitated diffusion (periplasm), no gene assigned.
- 2-octadecanoyl-sn-glycerol 3-phosphate [periplasm] => 2-octadecanoyl-sn-glycerol 3-phosphate [cytosol]. 2-Acyl-sn-glycero-3-phosphatidate (n-C18:0) transporter via facilitated diffusion (periplasm), no gene assigned.
- 2-octadec-11-enoyl-sn-glycerol 3-phosphate [periplasm] => 2-octadec-11-enoyl-sn-glycerol 3-phosphate [cytosol]. 2-Acyl-sn-glycero-3-phosphatidate (n-C18:1) transporter via facilitated diffusion (periplasm), no gene assigned.
- 2-Acyl-sn-glycero-3-phosphoethanolamine (n-C12:0) [periplasm] => 2-Acyl-sn-glycero-3-phosphoethanolamine (n-C12:0) [cytosol]. 2-Acyl-sn-glycero-3-phosphoethanolamine (n-C12:0) transporter via facilitated diffusion (periplasm), no gene assigned.
- 2-Acyl-sn-glycero-3-phosphoethanolamine (n-C14:0) [periplasm] => 2-Acyl-sn-glycero-3-phosphoethanolamine (n-C14:0) [cytosol]. 2-Acyl-sn-glycero-3-phosphoethanolamine (n-C14:0) transporter via facilitated diffusion (periplasm), no gene assigned.
- 2-Acyl-sn-glycero-3-phosphoethanolamine (n-C14:1) [periplasm] => 2-Acyl-sn-glycero-3-phosphoethanolamine (n-C14:1) [cytosol]. 2-Acyl-sn-glycero-3-phosphoethanolamine (n-C14:1) transporter via facilitated diffusion (periplasm), no gene assigned.
- 2-Acyl-sn-glycero-3-phosphoethanolamine (n-C16:0) [periplasm] => 2-Acyl-sn-glycero-3-phosphoethanolamine (n-C16:0) [cytosol]. 2-Acyl-sn-glycero-3-phosphoethanolamine (n-C16:0) transporter via facilitated diffusion (periplasm), no gene assigned.
- 2-Acyl-sn-glycero-3-phosphoethanolamine (n-C16:1) [periplasm] => 2-Acyl-sn-glycero-3-phosphoethanolamine (n-C16:1) [cytosol]. 2-Acyl-sn-glycero-3-phosphoethanolamine (n-C16:1) transporter via facilitated diffusion (periplasm), no gene assigned.
- 2-Acyl-sn-glycero-3-phosphoethanolamine (n-C18:0) [periplasm] => 2-Acyl-sn-glycero-3-phosphoethanolamine (n-C18:0) [cytosol]. 2-Acyl-sn-glycero-3-phosphoethanolamine (n-C18:0) transporter via facilitated diffusion (periplasm), no gene assigned.
- 2-Acyl-sn-glycero-3-phosphoethanolamine (n-C18:1) [periplasm] => 2-Acyl-sn-glycero-3-phosphoethanolamine (n-C18:1) [cytosol]. 2-Acyl-sn-glycero-3-phosphoethanolamine (n-C18:1) transporter via facilitated diffusion (periplasm), no gene assigned.
- 2-Acyl-sn-glycero-3-phosphoglycerol (n-C12:0) [periplasm] => 2-Acyl-sn-glycero-3-phosphoglycerol (n-C12:0) [cytosol]. 2-Acyl-sn-glycero-3-phosphoglycerol (n-C12:0) transporter via facilitated diffusion (periplasm), no gene assigned.
- 2-Acyl-sn-glycero-3-phosphoglycerol (n-C14:0) [periplasm] => 2-Acyl-sn-glycero-3-phosphoglycerol (n-C14:0) [cytosol]. 2-Acyl-sn-glycero-3-phosphoglycerol (n-C14:0) transporter via facilitated diffusion (periplasm), no gene assigned.
- 2-Acyl-sn-glycero-3-phosphoglycerol (n-C14:1) [periplasm] => 2-Acyl-sn-glycero-3-phosphoglycerol (n-C14:1) [cytosol]. 2-Acyl-sn-glycero-3-phosphoglycerol (n-C14:1) transporter via facilitated diffusion (periplasm), no gene assigned.
- 2-Acyl-sn-glycero-3-phosphoglycerol (n-C16:0) [periplasm] => 2-Acyl-sn-glycero-3-phosphoglycerol (n-C16:0) [cytosol]. 2-Acyl-sn-glycero-3-phosphoglycerol (n-C16:0) transporter via facilitated diffusion (periplasm), no gene assigned.
- 2-Acyl-sn-glycero-3-phosphoglycerol (n-C16:1) [periplasm] => 2-Acyl-sn-glycero-3-phosphoglycerol (n-C16:1) [cytosol]. 2-Acyl-sn-glycero-3-phosphoglycerol (n-C16:1) transporter via facilitated diffusion (periplasm), no gene assigned.
- 2-Acyl-sn-glycero-3-phosphoglycerol (n-C18:0) [periplasm] => 2-Acyl-sn-glycero-3-phosphoglycerol (n-C18:0) [cytosol]. 2-Acyl-sn-glycero-3-phosphoglycerol (n-C18:0) transporter via facilitated diffusion (periplasm), no gene assigned.
- 2-Acyl-sn-glycero-3-phosphoglycerol (n-C18:1) [periplasm] => 2-Acyl-sn-glycero-3-phosphoglycerol (n-C18:1) [cytosol]. 2-Acyl-sn-glycero-3-phosphoglycerol (n-C18:1) transporter via facilitated diffusion (periplasm), no gene assigned.
- H+ [periplasm] + 3,4-Dihydroxybenzoate [periplasm] <=> H+ [cytosol] + 3,4-Dihydroxybenzoate [cytosol]. 3,4DHBZ1t LPAREN pp RPAREN, no gene assigned.
- H+ [periplasm] + 3-Oxoadipate [periplasm] <=> H+ [cytosol] + 3-Oxoadipate [cytosol]. 3OXOADPt LPAREN pp RPAREN, no gene assigned.
- Acetoacetate [periplasm] + H+ [periplasm] <=> Acetoacetate [cytosol] + H+ [cytosol]. Acetoacetate transport via proton symport  (periplasm), encoded by WP_022946694.1.
- Acetate [periplasm] + H+ [periplasm] <=> Acetate [cytosol] + H+ [cytosol]. Acetate reversible transport via proton symport (periplasm), encoded by WP_022946944.1.
- Acetate [periplasm] + Sodium [periplasm] <=> Acetate [cytosol] + Sodium [cytosol]. Na+/Acetate symport (periplasm), encoded by WP_022946944.1.
- Adenine [periplasm] + H+ [periplasm] <=> Adenine [cytosol] + H+ [cytosol]. Adenine transport via proton symport (reversible) (periplasm), encoded by WP_026110986.1.
- ATP [cytosol] + H2O [cytosol] + D-Alanyl-D-alanine [periplasm] => ADP [cytosol] + D-Alanyl-D-alanine [cytosol] + H+ [cytosol] + Phosphate [cytosol]. D-alanyl-D-alanine (DalaDala) transport via ABC system (periplasm), no gene assigned.
- L-Alanine [periplasm] + Sodium [periplasm] => L-Alanine [cytosol] + Sodium [cytosol]. L-alanine transport in via sodium symport (periplasm), encoded by WP_022943763.1 or ACXAEG_RS05715 [WP_026110926_1].
- L-Arabinose [cytosol] + H+ [periplasm] => H+ [cytosol] + L-Arabinose [periplasm]. L-arabinose transport via proton antiport (periplasm), encoded by WP_022944527.1.
- L-Aspartate [periplasm] + H+ [periplasm] => L-Aspartate [cytosol] + H+ [cytosol]. L-aspartate transport in via proton symport (periplasm), encoded by WP_022943856.1.
- Butyrate (n-C4:0) [periplasm] + H+ [periplasm] <=> Butyrate (n-C4:0) [cytosol] + H+ [cytosol]. Butyrate transport via proton symport, reversible (periplasm), encoded by WP_022946694.1 or WP_022946944.1.
- Butyrate (n-C4:0) [periplasm] + Sodium [periplasm] => Butyrate (n-C4:0) [cytosol] + Sodium [cytosol]. Butyrate transport via sodium symport (periplasm), encoded by WP_022946944.1.
- Choline [periplasm] + H+ [periplasm] => Choline [cytosol] + H+ [cytosol]. Choline transport via proton symport (periplasm), encoded by WP_022943851.1.
- CO2 [periplasm] <=> CO2 [cytosol]. CO2 transporter via diffusion (periplasm), spontaneous (no gene).
- D-Alanine [periplasm] + H+ [periplasm] => D-Alanine [cytosol] + H+ [cytosol]. D-alanine transport in via proton symport (periplasm), no gene assigned.
- Deoxycytidine [periplasm] + H+ [periplasm] => Deoxycytidine [cytosol] + H+ [cytosol]. Deoxycytidine transport in via proton symport (periplasm), no gene assigned.
- Deoxyguanosine [periplasm] + H+ [periplasm] => Deoxyguanosine [cytosol] + H+ [cytosol]. Deoxyguanosine transport in via proton symport (periplasm), no gene assigned.
- Deoxyuridine [periplasm] + H+ [periplasm] => Deoxyuridine [cytosol] + H+ [cytosol]. Deoxyuridine transport in via proton symport (periplasm), no gene assigned.
- Ethanol [periplasm] <=> Ethanol [cytosol]. Ethanol reversible transport via diffusion (periplasm), spontaneous (no gene).
- ATP [cytosol] + CoA [cytosol] + H+ [periplasm] + Isobutyrate [periplasm] => AMP [cytosol] + H+ [cytosol] + Diphosphate [cytosol] + Isobutyryl-CoA [cytosol]. Fatty-acid--CoA ligase (isobutanoate transport via vectoral Co-A coupling), no gene assigned.
- GTP [cytosol] + H2O [cytosol] + Fe2+ [periplasm] => Fe2+ [cytosol] + GDP [cytosol] + H+ [cytosol] + Phosphate [cytosol]. Iron (II) transport via ABC system (GTP) (periplasm), encoded by era [WP_026110994_1].
- GTP [cytosol] + H2O [cytosol] + Fe3+ [periplasm] => Fe3+ [cytosol] + GDP [cytosol] + H+ [cytosol] + Phosphate [cytosol]. Iron (III) transport via ABC system (GTP) (periplasm), encoded by era [WP_026110994_1].
- Enterochelin [cytosol] + H+ [periplasm] => H+ [cytosol] + Enterochelin [periplasm]. Enterochelin transport (secretion), no gene assigned.
- ATP [cytosol] + H2O [cytosol] + Ferrioxamine-B-fe [periplasm] => ADP [cytosol] + H+ [cytosol] + Phosphate [cytosol] + Ferrioxamine-B-fe [cytosol]. Ferrioxamine B fe transport via ABC system periplasm, no gene assigned.
- Ferrioxamine-B [periplasm] <=> Ferrioxamine-B [cytosol]. Ferrioxamine B facilitated transport periplasm, no gene assigned.
- ATP [cytosol] + H2O [cytosol] + Glycerophosphoglycerol [periplasm] => ADP [cytosol] + Glycerophosphoglycerol [cytosol] + H+ [cytosol] + Phosphate [cytosol]. Sn-glycerol-3-phosphoglycerol transport via ABC system (periplasm), no gene assigned.
- D-Glucose [periplasm] + H+ [periplasm] => D-Glucose [cytosol] + H+ [cytosol]. D-glucose transport in via proton symport (periplasm), no gene assigned.
- D-Glucuronate [periplasm] + H+ [periplasm] <=> D-Glucuronate [cytosol] + H+ [cytosol]. D-glucuronate transport via proton symport, reversible (periplasm), no gene assigned.
- L-Glutamate [periplasm] + H+ [periplasm] <=> L-Glutamate [cytosol] + H+ [cytosol]. L-glutamate transport via proton symport, reversible (periplasm), encoded by WP_022943856.1.
- ATP [cytosol] + H2O [cytosol] + Glycerol 3-phosphate [periplasm] => ADP [cytosol] + Glycerol 3-phosphate [cytosol] + H+ [cytosol] + Phosphate [cytosol]. Sn-Glycerol 3-phosphate transport via ABC system (periplasm) (EC 3.6.3.20), no gene assigned.
- Glycerol [cytosol] <=> Glycerol [periplasm]. Glycerol transport via channel (periplasm), spontaneous (no gene).
- Glycine [periplasm] + Sodium [periplasm] => Glycine [cytosol] + Sodium [cytosol]. Glycine transport in via sodium symport (periplasm), encoded by WP_022943763.1 or ACXAEG_RS05715 [WP_026110926_1].
- Guanosine [periplasm] + H+ [periplasm] => Guanosine [cytosol] + H+ [cytosol]. Guanosine transport in via proton symport (periplasm), no gene assigned.
- H2O [periplasm] <=> H2O [cytosol]. H2O transport via diffusion (periplasm), spontaneous (no gene).
- Hydrogen sulfide [cytosol] => Hydrogen sulfide [periplasm]. H2s transport (periplasm), spontaneous (no gene).
- H+ [periplasm] + Hexanoate (n-C6:0) [periplasm] <=> H+ [cytosol] + Hexanoate (n-C6:0) [cytosol]. Hexanoate transport via proton symport, reversible (periplasm), encoded by WP_022946694.1.
- Myo-Inositol [periplasm] + Sodium [periplasm] => Myo-Inositol [cytosol] + Sodium [cytosol]. Na+/myo-inositol symporter (periplasm), encoded by WP_022944522.1.
- ATP [cytosol] + H2O [cytosol] + KDO(2)-lipid IV(A) [cytosol] => ADP [cytosol] + H+ [cytosol] + Phosphate [cytosol] + KDO(2)-lipid IV(A) [periplasm]. KDO(2)-lipid IV A transport via ABC system (periplasm), encoded by WP_022943924.1 or WP_022944515.1.
- Lactose [cytosol] + H+ [periplasm] => H+ [cytosol] + Lactose [periplasm]. Lactose transport via proton aniport (periplasm), encoded by WP_022944527.1.
- L-Lysine [cytosol] + H+ [periplasm] => H+ [cytosol] + L-Lysine [periplasm]. L-lysine transport out via proton antiport (cytoplasm to periplasm), encoded by WP_022945294.1.
- Methanol [periplasm] <=> Methanol [cytosol]. Methanol reversible transport via diffusion (periplasm), spontaneous (no gene).
- H+ [periplasm] + Mn2+ [periplasm] => H+ [cytosol] + Mn2+ [cytosol]. Manganese (Mn+2) transport in via proton symport (periplasm), encoded by WP_022945040.1.
- ATP [cytosol] + H2O [cytosol] + Methanesulfonate [periplasm] => ADP [cytosol] + H+ [cytosol] + Methanesulfonate [cytosol] + Phosphate [cytosol]. Methanesulfonate transport via ABC system (periplasm), no gene assigned.
- Formate [cytosol] + Oxalate [periplasm] <=> Oxalate [cytosol] + Formate [periplasm]. Oxalate:Formate antiporter (periplasm), no gene assigned.
- ATP [cytosol] + H2O [cytosol] + 1,2-didodecanoyl-sn-glycerol 3-phosphate [cytosol] => ADP [cytosol] + H+ [cytosol] + Phosphate [cytosol] + 1,2-didodecanoyl-sn-glycerol 3-phosphate [periplasm]. Phosphatidate transport via ABC system (n-C12:0, periplasm), encoded by WP_022943924.1 or WP_022944515.1.
- ATP [cytosol] + H2O [cytosol] + 1,2-ditetradecanoyl-sn-glycerol 3-phosphate [cytosol] => ADP [cytosol] + H+ [cytosol] + Phosphate [cytosol] + 1,2-ditetradecanoyl-sn-glycerol 3-phosphate [periplasm]. Phosphatidate transport via ABC system (n-C14:0, periplasm), encoded by WP_022943924.1 or WP_022944515.1.
- ATP [cytosol] + H2O [cytosol] + 1,2-ditetradec-7-enoyl-sn-glycerol 3-phosphate [cytosol] => ADP [cytosol] + H+ [cytosol] + Phosphate [cytosol] + 1,2-ditetradec-7-enoyl-sn-glycerol 3-phosphate [periplasm]. Phosphatidate transport via ABC system (n-C14:1, periplasm), encoded by WP_022943924.1 or WP_022944515.1.
- ATP [cytosol] + H2O [cytosol] + 1,2-dihexadecanoyl-sn-glycerol 3-phosphate [cytosol] => ADP [cytosol] + H+ [cytosol] + Phosphate [cytosol] + 1,2-dihexadecanoyl-sn-glycerol 3-phosphate [periplasm]. Phosphatidate transport via ABC system (n-C16:0, periplasm), encoded by WP_022943924.1 or WP_022944515.1.
- ATP [cytosol] + H2O [cytosol] + 1,2-dihexadec-9-enoyl-sn-glycerol 3-phosphate [cytosol] => ADP [cytosol] + H+ [cytosol] + Phosphate [cytosol] + 1,2-dihexadec-9-enoyl-sn-glycerol 3-phosphate [periplasm]. Phosphatidate transport via ABC system (n-C16:1, periplasm), encoded by WP_022943924.1 or WP_022944515.1.
- ATP [cytosol] + H2O [cytosol] + 1,2-dioctadecanoyl-sn-glycerol 3-phosphate [cytosol] => ADP [cytosol] + H+ [cytosol] + Phosphate [cytosol] + 1,2-dioctadecanoyl-sn-glycerol 3-phosphate [periplasm]. Phosphatidate transport via ABC system (n-C18:0, periplasm), encoded by WP_022943924.1 or WP_022944515.1.
- ATP [cytosol] + H2O [cytosol] + 1,2-dioctadec-11-enoyl-sn-glycerol 3-phosphate [cytosol] => ADP [cytosol] + H+ [cytosol] + Phosphate [cytosol] + 1,2-dioctadec-11-enoyl-sn-glycerol 3-phosphate [periplasm]. Phosphatidate transport via ABC system (n-C18:1, periplasm), encoded by WP_022943924.1 or WP_022944515.1.
- ATP [cytosol] + H2O [cytosol] + Phosphatidylethanolamine (didodecanoyl, n-C12:0) [cytosol] => ADP [cytosol] + H+ [cytosol] + Phosphate [cytosol] + Phosphatidylethanolamine (didodecanoyl, n-C12:0) [periplasm]. Phosphatidylethanolamine transport via ABC system (n-C12:0, periplasm), encoded by WP_022943924.1 or WP_022944515.1.
- ATP [cytosol] + H2O [cytosol] + Phosphatidylethanolamine (ditetradecanoyl, n-C14:0) [cytosol] => ADP [cytosol] + H+ [cytosol] + Phosphate [cytosol] + Phosphatidylethanolamine (ditetradecanoyl, n-C14:0) [periplasm]. Phosphatidylethanolamine transport via ABC system (n-C14:0, periplasm), encoded by WP_022943924.1 or WP_022944515.1.
- ATP [cytosol] + H2O [cytosol] + Phosphatidylethanolamine (ditetradec-7-enoyl, n-C14:1) [cytosol] => ADP [cytosol] + H+ [cytosol] + Phosphate [cytosol] + Phosphatidylethanolamine (ditetradec-7-enoyl, n-C14:1) [periplasm]. Phosphatidylethanolamine transport via ABC system (n-C14:1, periplasm), encoded by WP_022943924.1 or WP_022944515.1.
- ATP [cytosol] + H2O [cytosol] + Phosphatidylethanolamine (dihexadecanoyl, n-C16:0) [cytosol] => ADP [cytosol] + H+ [cytosol] + Phosphate [cytosol] + Phosphatidylethanolamine (dihexadecanoyl, n-C16:0) [periplasm]. Phosphatidylethanolamine transport via ABC system (n-C16:0, periplasm), encoded by WP_022943924.1 or WP_022944515.1.
- ATP [cytosol] + H2O [cytosol] + Phosphatidylethanolamine (dihexadec-9enoyl, n-C16:1) [cytosol] => ADP [cytosol] + H+ [cytosol] + Phosphate [cytosol] + Phosphatidylethanolamine (dihexadec-9enoyl, n-C16:1) [periplasm]. Phosphatidylethanolamine transport via ABC system (n-C16:1, periplasm), encoded by WP_022943924.1 or WP_022944515.1.
- ATP [cytosol] + H2O [cytosol] + Phosphatidylethanolamine (dioctadecanoyl, n-C18:0) [cytosol] => ADP [cytosol] + H+ [cytosol] + Phosphate [cytosol] + Phosphatidylethanolamine (dioctadecanoyl, n-C18:0) [periplasm]. Phosphatidylethanolamine transport via ABC system (n-C18:0, periplasm), encoded by WP_022943924.1 or WP_022944515.1.
- ATP [cytosol] + H2O [cytosol] + Phosphatidylethanolamine (dioctadec-11-enoyl, n-C18:1) [cytosol] => ADP [cytosol] + H+ [cytosol] + Phosphate [cytosol] + Phosphatidylethanolamine (dioctadec-11-enoyl, n-C18:1) [periplasm]. Phosphatidylethanolamine transport via ABC system (n-C18:1, periplasm), encoded by WP_022943924.1 or WP_022944515.1.
- ATP [cytosol] + H2O [cytosol] + Phosphatidylglycerol (didodecanoyl, n-C12:0) [cytosol] => ADP [cytosol] + H+ [cytosol] + Phosphate [cytosol] + Phosphatidylglycerol (didodecanoyl, n-C12:0) [periplasm]. Phosphatidylglycerol transport via ABC system (n-C12:0, periplasm), encoded by WP_022943924.1 or WP_022944515.1.
- ATP [cytosol] + H2O [cytosol] + Phosphatidylglycerol (ditetradecanoyl, n-C14:0) [cytosol] => ADP [cytosol] + H+ [cytosol] + Phosphate [cytosol] + Phosphatidylglycerol (ditetradecanoyl, n-C14:0) [periplasm]. Phosphatidylglycerol transport via ABC system (n-C14:0, periplasm), encoded by WP_022943924.1 or WP_022944515.1.
- ATP [cytosol] + H2O [cytosol] + Phosphatidylglycerol (ditetradec-7-enoyl, n-C14:1) [cytosol] => ADP [cytosol] + H+ [cytosol] + Phosphate [cytosol] + Phosphatidylglycerol (ditetradec-7-enoyl, n-C14:1) [periplasm]. Phosphatidylglycerol transport via ABC system (n-C14:1, periplasm), encoded by WP_022943924.1 or WP_022944515.1.
- ATP [cytosol] + H2O [cytosol] + Phosphatidylglycerol (dihexadecanoyl, n-C16:0) [cytosol] => ADP [cytosol] + H+ [cytosol] + Phosphate [cytosol] + Phosphatidylglycerol (dihexadecanoyl, n-C16:0) [periplasm]. Phosphatidylglycerol transport via ABC system (n-C16:0, periplasm), encoded by WP_022943924.1 or WP_022944515.1.
- ATP [cytosol] + H2O [cytosol] + Phosphatidylglycerol (dihexadec-9-enoyl, n-C16:1) [cytosol] => ADP [cytosol] + H+ [cytosol] + Phosphate [cytosol] + Phosphatidylglycerol (dihexadec-9-enoyl, n-C16:1) [periplasm]. Phosphatidylglycerol transport via ABC system (n-C16:1, periplasm), encoded by WP_022943924.1 or WP_022944515.1.
- ATP [cytosol] + H2O [cytosol] + Phosphatidylglycerol (dioctadecanoyl, n-C18:0) [cytosol] => ADP [cytosol] + H+ [cytosol] + Phosphate [cytosol] + Phosphatidylglycerol (dioctadecanoyl, n-C18:0) [periplasm]. Phosphatidylglycerol transport via ABC system (n-C18:0, periplasm), encoded by WP_022943924.1 or WP_022944515.1.
- ATP [cytosol] + H2O [cytosol] + Phosphatidylglycerol (dioctadec-11-enoyl, n-C18:1) [cytosol] => ADP [cytosol] + H+ [cytosol] + Phosphate [cytosol] + Phosphatidylglycerol (dioctadec-11-enoyl, n-C18:1) [periplasm]. Phosphatidylglycerol transport via ABC system (n-C18:1, periplasm), encoded by WP_022943924.1 or WP_022944515.1.
- ATP [cytosol] + H2O [cytosol] + Phosphatidylglycerophosphate (didodecanoyl, n-C12:0) [cytosol] => ADP [cytosol] + H+ [cytosol] + Phosphate [cytosol] + Phosphatidylglycerophosphate (didodecanoyl, n-C12:0) [periplasm]. Phosphatidylglycerophosphate transport via ABC system (n-C12:0, periplasm), encoded by WP_022943924.1 or WP_022944515.1.
- ATP [cytosol] + H2O [cytosol] + Phosphatidylglycerophosphate (ditetradecanoyl, n-C14:0) [cytosol] => ADP [cytosol] + H+ [cytosol] + Phosphate [cytosol] + Phosphatidylglycerophosphate (ditetradecanoyl, n-C14:0) [periplasm]. Phosphatidylglycerophosphate transport via ABC system (n-C14:0, periplasm), encoded by WP_022943924.1 or WP_022944515.1.
- ATP [cytosol] + H2O [cytosol] + Phosphatidylglycerophosphate (ditetradec-7-enoyl, n-C14:1) [cytosol] => ADP [cytosol] + H+ [cytosol] + Phosphate [cytosol] + Phosphatidylglycerophosphate (ditetradec-7-enoyl, n-C14:1) [periplasm]. Phosphatidylglycerophosphate transport via ABC system (n-C14:1, periplasm), encoded by WP_022943924.1 or WP_022944515.1.
- ATP [cytosol] + H2O [cytosol] + Phosphatidylglycerophosphate (dihexadecanoyl, n-C16:0) [cytosol] => ADP [cytosol] + H+ [cytosol] + Phosphate [cytosol] + Phosphatidylglycerophosphate (dihexadecanoyl, n-C16:0) [periplasm]. Phosphatidylglycerophosphate transport via ABC system (n-C16:0, periplasm), encoded by WP_022943924.1 or WP_022944515.1.
- ATP [cytosol] + H2O [cytosol] + Phosphatidylglycerophosphate (dihexadec-9-enoyl, n-C16:1) [cytosol] => ADP [cytosol] + H+ [cytosol] + Phosphate [cytosol] + Phosphatidylglycerophosphate (dihexadec-9-enoyl, n-C16:1) [periplasm]. Phosphatidylglycerophosphate transport via ABC system (n-C16:1, periplasm), encoded by WP_022943924.1 or WP_022944515.1.
- ATP [cytosol] + H2O [cytosol] + Phosphatidylglycerophosphate (dioctadecanoyl, n-C18:0) [cytosol] => ADP [cytosol] + H+ [cytosol] + Phosphate [cytosol] + Phosphatidylglycerophosphate (dioctadecanoyl, n-C18:0) [periplasm]. Phosphatidylglycerophosphate transport via ABC system (n-C18:0, periplasm), encoded by WP_022943924.1 or WP_022944515.1.
- ATP [cytosol] + H2O [cytosol] + Phosphatidylglycerophosphate (dioctadec-11-enoyl, n-C18:1) [cytosol] => ADP [cytosol] + H+ [cytosol] + Phosphate [cytosol] + Phosphatidylglycerophosphate (dioctadec-11-enoyl, n-C18:1) [periplasm]. Phosphatidylglycerophosphate transport via ABC system (n-C18:1, periplasm), encoded by WP_022943924.1 or WP_022944515.1.
- H+ [periplasm] + Propionate (n-C3:0) [periplasm] => H+ [cytosol] + Propionate (n-C3:0) [cytosol]. H+/Propionate symporter (periplasm), encoded by WP_022946944.1.
- Sodium [periplasm] + Propionate (n-C3:0) [periplasm] => Sodium [cytosol] + Propionate (n-C3:0) [cytosol]. Na+/Propionate symporter (periplasm), encoded by WP_022946944.1.
- ATP [cytosol] + H2O [cytosol] + L-Prolinylglycine [periplasm] => ADP [cytosol] + H+ [cytosol] + Phosphate [cytosol] + L-Prolinylglycine [cytosol]. L-Prolinylglycine (Pro-Gly) transport via ABC system (periplasm), no gene assigned.
- ATP [cytosol] + H2O [cytosol] + Putrescine [periplasm] => ADP [cytosol] + H+ [cytosol] + Phosphate [cytosol] + Putrescine [cytosol]. Putrescine transport via ABC system (periplasm) (EC 3.6.3.31), encoded by WP_022945088.1.
- H+ [periplasm] + Pyruvate [periplasm] <=> H+ [cytosol] + Pyruvate [cytosol]. Pyruvate reversible transport via proton symport (periplasm), encoded by WP_022946944.1.
- Sodium [periplasm] + Pyruvate [periplasm] => Sodium [cytosol] + Pyruvate [cytosol]. Pyruvate transport via sodium symport, encoded by WP_022946944.1.
- ATP [cytosol] + H2O [cytosol] + Salmochelin-S4 [cytosol] => ADP [cytosol] + H+ [cytosol] + Phosphate [cytosol] + Salmochelin-S4 [periplasm]. Salmochelin S4 transport via ABC system periplasm, no gene assigned.
- H+ [periplasm] + L-Serine [periplasm] <=> H+ [cytosol] + L-Serine [cytosol]. L-serine reversible transport via proton symport (periplasm), encoded by WP_022946565.1.
- Sodium [periplasm] + L-Serine [periplasm] => Sodium [cytosol] + L-Serine [cytosol]. L-serine via sodium symport (periplasm), encoded by ACXAEG_RS05595 [WP_022944541_1].
- H+ [periplasm] + Uridine [periplasm] <=> H+ [cytosol] + Uridine [cytosol]. Uridine transport in via proton symport (periplasm), no gene assigned.
- H+ [periplasm] + L-Xylulose [periplasm] => H+ [cytosol] + L-Xylulose [cytosol]. L-xylulose transport in via proton symport (periplasm), no gene assigned.
- ATP [cytosol] + L-Cysteine [cytosol] + H2O [cytosol] => ADP [cytosol] + H+ [cytosol] + Phosphate [cytosol] + L-Cysteine [periplasm]. L-cysteine export via ABC system (cytoplasm to periplasm) (EC 3.6.3.21), encoded by (WP_022944066.1 and WP_022946768.1) or (WP_022946767.1 and WP_022946768.1).
- ATP [cytosol] + H2O [cytosol] + L-Cysteine [periplasm] => ADP [cytosol] + L-Cysteine [cytosol] + H+ [cytosol] + Phosphate [cytosol]. L-cysteine uptake via ABC system (periplasm) (EC 3.6.3.21), no gene assigned.
- L-Cysteine [cytosol] => L-Cysteine [periplasm]. L-cysteine export via facilitated transport, encoded by WP_022946169.1.
- H+ [periplasm] + D Arabinose [periplasm] => H+ [cytosol] + D Arabinose [cytosol]. D-arabinose transport via proton symport (periplasm), encoded by ACXAEG_RS03240 [WP_026111300_1].
- H+ [periplasm] + D Arabinose [cytosol] => H+ [cytosol] + D Arabinose [periplasm]. D-arabinose transport via proton antiport (periplasm), encoded by WP_022944527.1 or WP_022945484.1.
- ATP [cytosol] + Reduced glutathione [cytosol] + H2O [cytosol] => ADP [cytosol] + H+ [cytosol] + Phosphate [cytosol] + Reduced glutathione [periplasm]. Glutathione export via ABC system (cytoplasm to periplasm), encoded by (WP_022944066.1 and WP_022946768.1) or (WP_022946767.1 and WP_022946768.1).
- ATP [cytosol] + H2O [cytosol] + Reduced glutathione [periplasm] => ADP [cytosol] + Reduced glutathione [cytosol] + H+ [cytosol] + Phosphate [cytosol]. Reduced glutathione via ABC system (periplasm), no gene assigned.
- H+ [cytosol] + Indole [cytosol] => H+ [periplasm] + Indole [periplasm]. Indole transport via proton symport, irreversible (periplasm), encoded by ACXAEG_RS06190 [WP_022944016_1] or (ACXAEG_RS06190 [WP_022944016_1] and WP_026111290.1) or (ACXAEG_RS06065 [WP_022943756_1] and ACXAEG_RS06190 [WP_022944016_1] and tolC [WP_022946305_1]) or (ACXAEG_RS06190 [WP_022944016_1] and tolC [WP_022946305_1] and WP_026111290.1).
- H+ [periplasm] + Indole [periplasm] <=> H+ [cytosol] + Indole [cytosol]. Indole transport via proton symport, reversible (periplasm), no gene assigned.
- H+ [periplasm] + Melibiose [periplasm] => H+ [cytosol] + Melibiose [cytosol]. Melibiose transport in via symport (periplasm), no gene assigned.
- Melibiose [cytosol] + H+ [periplasm] => H+ [cytosol] + Melibiose [periplasm]. Melibiose transport in via antiport (periplasm), encoded by WP_022944527.1.
- L-Threonine [cytosol] + H+ [periplasm] => H+ [cytosol] + L-Threonine [periplasm]. L-threonine efflux transport via proton antiport (periplasm), encoded by WP_022945893.1 or ACXAEG_RS16745 [WP_026111241_1].
- Sodium [periplasm] + L-Threonine [periplasm] => Sodium [cytosol] + L-Threonine [cytosol]. L-threonine  via sodium symport (periplasm), encoded by ACXAEG_RS05595 [WP_022944541_1].